Dioxin degradation in Pseudogulbenkiania sp. (strain NH8B)
Subsystem of Path2Models BMID000000141975, a genome-scale metabolic model of Pseudogulbenkiania sp. (strain NH8B). It holds 6 reactions and 4 genes.
The model assigns no subsystems; reactions are grouped by the KEGG pathway of their KEGG reaction, so a group may be only a fragment of its pathway. Arrows are two-way because the pipeline did not curate directions.

1. biphenyl,NADH2:oxygen oxidoreductase (2,3-hydroxylating) (MNXR6788_i), EC 1.14.12.18
   H(+) + NADH(2-) + biphenyl + dioxygen ⇌ (1S,2R)-3-phenylcyclohexa-3,5-diene-1,2-diol + NAD(+)  (intracellular)
   Genes: NH8B_2003 or NH8B_2175

2. biphenyl,NADH:oxygen oxidoreductase (2,3-hydroxylating) (MNXR15995_i), EC 1.14.12.18
   H(+) + biphenyl + dioxygen + NADPH ⇌ (1S,2R)-3-phenylcyclohexa-3,5-diene-1,2-diol + NADP(+)  (intracellular)
   Genes: NH8B_2003 or NH8B_2175

3. R05262 (MNXR15994_i), EC 1.14.12.18
   H(+) + dioxygen + NADPH + 4-chlorobiphenyl ⇌ NADP(+) + (1S,2R)-3-(4-chlorophenyl)cyclohexa-3,5-diene-1,2-diol  (intracellular)
   Genes: NH8B_2003 or NH8B_2175

4. biphenyl,NADH:oxygen oxidoreductase (2,3-hydroxylating) (MNXR15993_i), EC 1.14.12.18
   H(+) + NADH(2-) + dioxygen + 4-chlorobiphenyl ⇌ (1S,2R)-3-(4-chlorophenyl)cyclohexa-3,5-diene-1,2-diol + NAD(+)  (intracellular)
   Genes: NH8B_2003 or NH8B_2175

5. salicylate,NADH:oxygen oxidoreductase (1-hydroxylating, decarboxylating) (MNXR7212_i), EC 1.14.13.1
   2 H(+) + NADH(2-) + salicylate + dioxygen ⇌ CO(2) + catechol + H2O + NAD(+)  (intracellular)
   Genes: NH8B_2047

6. R03966 (MNXR59574_i), EC 5.3.2.-, 5.3.2.6
   (3E)-2-oxohex-3-enedioate ⇌ (3E)-2-oxohex-3-enedioate  (intracellular)
   Genes: NH8B_0194

Genes: NH8B_0194, NH8B_2003, NH8B_2175, NH8B_2047